Pathway: Ubiquinone and other terpenoid-quinone biosynthesis - Paenibacillus terrae
KEGG pathway pta00130
Organism: Paenibacillus terrae (Prokaryotes > Bacteria > Bacilli > Paenibacillus)
Genes are placed on KEGG's reference pathway by orthology. The organism may not use every step.
Class: Metabolism > Metabolism of cofactors and vitamins

[Menaquinone biosynthesis, futalosine pathway (module M00930, partly present)]
(1) Chorismate => 3-[(1-Carboxyvinyl)oxy]benzoate. Chorismate <=> 3-[(1-Carboxyvinyl)oxy]benzoate + H2O (R10666, EC 4.2.1.151). Catalysed by chorismate dehydratase: HPL003_23405.
(2) 3-[(1-Carboxyvinyl)oxy]benzoate => 6-Amino-6-deoxyfutalosine. S-Adenosyl-L-methionine + 3-[(1-Carboxyvinyl)oxy]benzoate + H2O <=> 6-Amino-6-deoxyfutalosine + L-Methionine + HCO3- (R10667, EC 2.5.1.120). Catalysed by aminodeoxyfutalosine synthase: HPL003_01475.
(3) 6-Amino-6-deoxyfutalosine => Futalosine. Reaction R10695. No gene is listed for this step.
(4) Futalosine => Dehypoxanthine futalosine. Futalosine + H2O <=> Dehypoxanthine futalosine + Hypoxanthine (R08587, EC 3.2.2.26). Catalysed by futalosine hydrolase: HPL003_01395.
(5) Dehypoxanthine futalosine => Cyclic dehypoxanthine futalosine. Dehypoxanthine futalosine + S-Adenosyl-L-methionine <=> Cyclic dehypoxanthine futalosine + 5'-Deoxyadenosine + L-Methionine (R08588, EC 1.21.98.1). Catalysed by cyclic dehypoxanthinyl futalosine synthase: HPL003_15670.
(6) Cyclic dehypoxanthine futalosine => 1,4-Dihydroxy-6-naphthoate. Cyclic dehypoxanthine futalosine <=> 1,4-Dihydroxy-6-naphthoate + Glycerone (R08589, EC 4.1.99.29). Catalysed by 5,8-dihydroxy-2-naphthoate synthase: HPL003_01400.

[Further reactions]
- 4-Hydroxybenzoate + all-trans-Polyprenyl diphosphate => 4-Hydroxy-3-polyprenylbenzoate. all-trans-Polyprenyl diphosphate + 4-Hydroxybenzoate <=> 4-Hydroxy-3-polyprenylbenzoate + Diphosphate (R05000, EC 2.5.1.39). Catalysed by 4-hydroxybenzoate polyprenyltransferase: HPL003_23415.
- 2-Methoxy-6-all-trans-polyprenyl-1,4-benzoquinol => 5-Methoxy-2-methyl-3-(all-trans-polyprenyl)benzene-1,4-diol. S-Adenosyl-L-methionine + 2-Methoxy-6-all-trans-polyprenyl-1,4-benzoquinol <=> S-Adenosyl-L-homocysteine + 5-Methoxy-2-methyl-3-(all-trans-polyprenyl)benzene-1,4-diol (R09737, EC 2.1.1.201). Catalysed by demethylmenaquinone methyltransferase / 2-methoxy-6-polyprenyl-1,4-benzoquinol methylase: HPL003_23420.
- Demethylmenaquinol => Menaquinol. Demethylmenaquinol + S-Adenosyl-L-methionine <=> Menaquinol + S-Adenosyl-L-homocysteine (R09736, EC 2.1.1.163). Catalysed by demethylmenaquinone methyltransferase / 2-methoxy-6-polyprenyl-1,4-benzoquinol methylase: HPL003_23420.
- 4-Hydroxy-3-polyprenylbenzoate => 2-Polyprenylphenol. 2-Polyprenylphenol + CO2 <=> 4-Hydroxy-3-polyprenylbenzoate (R04985, EC 4.1.1.98). Catalysed by flavin prenyltransferase: HPL003_23410, HPL003_09575.
- Phylloquinone => Phylloquinol. Phylloquinone + NADH + H+ <=> Phylloquinol + NAD+ (R03816, EC 1.6.5.2). Catalysed by NAD(P)H dehydrogenase (quinone): HPL003_27015, HPL003_17840, HPL003_03345; NAD(P)H dehydrogenase (quinone): HPL003_02885; NAD(P)H dehydrogenase (quinone): HPL003_06855, HPL003_08020, HPL003_06880.
- Menaquinone => Menaquinol. Menaquinone + H+ + NADH <=> Menaquinol + NAD+ (R02964, EC 1.6.5.2). Catalysed by NAD(P)H dehydrogenase (quinone): HPL003_27015, HPL003_17840, HPL003_03345; NAD(P)H dehydrogenase (quinone): HPL003_02885; NAD(P)H dehydrogenase (quinone): HPL003_06855, HPL003_08020, HPL003_06880.
- 2-Polyprenyl-6-methoxy-1,4-benzoquinone + S-Adenosyl-L-methionine <=> 2-Polyprenyl-3-methyl-6-methoxy-1,4-benzoquinone + S-Adenosyl-L-homocysteine (R08774). Catalysed by demethylmenaquinone methyltransferase / 2-methoxy-6-polyprenyl-1,4-benzoquinol methylase: HPL003_23420.
